A KEGG organism pathway
Organism: Proteus appendicitidis (Prokaryotes > Bacteria > Enterobacteria > Proteus)
The steps and any description are KEGG's general ones. This genome's genes are matched to them by orthology.
Only part of this genome's gene assignments is listed here.

## Reaction sequence 1 (genes listed for only part of it)
1. D-Glucose 1-phosphate => UDP-glucose. UTP + D-Glucose 1-phosphate <=> Diphosphate + UDP-glucose (R00289, EC 2.7.7.9). Catalysed by UTP--glucose-1-phosphate uridylyltransferase: galU (QQS39_10670), galU (QQS39_18500).
2. UDP-glucose => Amylose. Reaction R00292.
3. From the substrate of step 1: D-Glucose 1-phosphate => ADP-glucose. ATP + D-Glucose 1-phosphate <=> Diphosphate + ADP-glucose (R00948, EC 2.7.7.27). Catalysed by glucose-1-phosphate adenylyltransferase: glgC (QQS39_09335).
4. ADP-glucose => Amylose. ADP-glucose + Amylose <=> ADP + Amylose (R02421, EC 2.4.1.21). Catalysed by starch synthase: glgA (QQS39_09340).
5. Amylose <=> Starch (R02110, EC 2.4.1.18). Catalysed by 1,4-alpha-glucan branching enzyme: glgB (QQS39_09325).

## Reaction sequence 2
1. Starch => D-Glucose 1-phosphate. Starch + Orthophosphate <=> Amylose + D-Glucose 1-phosphate (R02111, EC 2.4.1.1). Catalysed by glycogen phosphorylase: glgP (QQS39_09345); glycogen debranching enzyme: glgX (QQS39_09330).
2. D-Glucose 1-phosphate <=> D-Glucose 6-phosphate (R08639, EC 5.4.2.2). Catalysed by phosphoglucomutase: pgm (QQS39_05410).

## Further reactions
* D-Glucose 6-phosphate <=> D-Fructose 6-phosphate (R00771, EC 5.3.1.9). Catalysed by glucose-6-phosphate isomerase: pgi (QQS39_16900).
* alpha,alpha-Trehalose => alpha,alpha'-Trehalose 6-phosphate. alpha,alpha-Trehalose + Protein N(pi)-phospho-L-histidine <=> alpha,alpha'-Trehalose 6-phosphate + Protein histidine (R02780, EC 2.7.1.201). Catalysed by sugar PTS system EIIA component: crr (QQS39_12895).
* Cellobiose => 6-Phospho-beta-D-glucosyl-(1,4)-D-glucose. Protein N(pi)-phospho-L-histidine + Cellobiose <=> Protein histidine + 6-Phospho-beta-D-glucosyl-(1,4)-D-glucose (R11172, EC 2.7.1.205). Catalysed by cellobiose PTS system EIIB component: QQS39_17970; cellobiose PTS system EIIC component: chbC (QQS39_17965).
* Maltose => Maltose 6'-phosphate. Protein N(pi)-phospho-L-histidine + Maltose <=> Protein histidine + Maltose 6'-phosphate (R04111, EC 2.7.1.208). Catalysed by sugar PTS system EIIA component: crr.
* D-Fructose => D-Fructose 6-phosphate. ATP + D-Fructose <=> ADP + D-Fructose 6-phosphate (R00760, EC 2.7.1.4). Catalysed by fructokinase: QQS39_14680.
* UDP-glucose => Cellulose. UDP-glucose + Cellulose <=> UDP + Cellulose (R02889, EC 2.4.1.12). Catalysed by cellulose synthase (UDP-forming): bcsA (QQS39_13975), bcsA (QQS39_18475).

This pathway is Starch and sucrose metabolism - Proteus appendicitidis.
KEGG pathway papp00500
Class: Metabolism > Carbohydrate metabolism

## Modules complete in this genome
* Glycogen biosynthesis, glucose-1P => glycogen/starch (M00854)
